UDP-alpha-D-glucuronate biosynthesis in Physcomitrium patens

Class: Nucleotide-sugar biosynthesis. Proteins placed by automatic annotation (unreviewed entries).

Sub-pathway: UDP-alpha-D-glucuronate from UDP-alpha-D-glucose
Step 1 of 1: UDP-glucose 6-dehydrogenase (EC 1.1.1.22). Genes: LOC112275958 (A9S5J4), LOC112285842 (A9SXW5), LOC112273324 (A9TVD5), LOC112276866 (A9TXX0)
  UDP-alpha-D-glucose + 2 NAD(+) + H2O = UDP-alpha-D-glucuronate + 2 NADH + 3 H(+) [RHEA:23596]
